A KEGG organism pathway
Organism: Maribacter cobaltidurans (Prokaryotes > Bacteria > Bacteroidota > Maribacter)
Genes are placed on KEGG's reference pathway by orthology. The organism may not use every step.

Reactions:
* O-1-Alk-1-enyl-2-acyl-sn-glycero-3-phosphoethanolamine => 1-(1-Alkenyl)-sn-glycero-3-phosphoethanolamine. O-1-Alk-1-enyl-2-acyl-sn-glycero-3-phosphoethanolamine + H2O <=> 1-(1-Alkenyl)-sn-glycero-3-phosphoethanolamine + Carboxylate (R07379, EC 3.1.1.4). Catalysed by phospholipase A1/A2: CJ263_03065.
* 1-Radyl-2-acyl-sn-glycero-3-phosphocholine => 1-Organyl-2-lyso-sn-glycero-3-phosphocholine. 1-Radyl-2-acyl-sn-glycero-3-phosphocholine + H2O <=> 1-Organyl-2-lyso-sn-glycero-3-phosphocholine + Carboxylate (R07387, EC 3.1.1.4). Catalysed by phospholipase A1/A2: CJ263_03065.

This pathway is Ether lipid metabolism - Maribacter cobaltidurans.
KEGG pathway marb00565
Class: Metabolism > Lipid metabolism
